# CRTAP
Organism: Homo sapiens
Evidence: text mining, prediction, high-throughput screens or automatic expansion of pathway diagrams; not curated as such by hand
Identifier: O75718
Protein name: Cartilage-associated protein

Text-mined or predicted regulation:
1. Transcription factors without a cited paper, each regulates transcription of CRTAP: CTCF, E2F4, ETS1, TFAP2C [PAZAR, DoRothEA confidence D]; E2F1 [ENCODE-proximal]; FOS [JASPAR, PAZAR, DoRothEA confidence C]; SNAPC4 [ReMap, DoRothEA confidence D]